IMP biosynthesis via de novo pathway in Barnesiella intestinihominis YIT 11860

Class: Purine metabolism. Proteins placed by automatic annotation (unreviewed entries).

Sub-pathway: IMP from 5-formamido-1-(5-phospho-D-ribosyl)imidazole-4-carboxamide
Step 1 of 1: IMP cyclohydrolase (EC 3.5.4.10); phosphoribosylaminoimidazolecarboxamide formyltransferase (EC 2.1.2.3). Genes: purH (HMPREF9448_00547, K0XR79)
  IMP + H2O = 5-formamido-1-(5-phospho-D-ribosyl)imidazole-4-carboxamide [RHEA:18445]
  (6R)-10-formyltetrahydrofolate + 5-amino-1-(5-phospho-beta-D-ribosyl)imidazole-4-carboxamide = 5-formamido-1-(5-phospho-D-ribosyl)imidazole-4-carboxamide + (6S)-5,6,7,8-tetrahydrofolate [RHEA:22192]

Sub-pathway: N(1)-(5-phospho-D-ribosyl)glycinamide from 5-phospho-alpha-D-ribose 1-diphosphate
Step 1 of 2: amidophosphoribosyltransferase (EC 2.4.2.14). Genes: HMPREF9448_01783 (K0X893)
  5-phospho-beta-D-ribosylamine + L-glutamate + diphosphate = 5-phospho-alpha-D-ribose 1-diphosphate + L-glutamine + H2O [RHEA:14905]
Step 2 of 2: phosphoribosylamine--glycine ligase (EC 6.3.4.13). Genes: purD (HMPREF9448_02625, K0WR99)
  5-phospho-beta-D-ribosylamine + glycine + ATP = N(1)-(5-phospho-beta-D-ribosyl)glycinamide + ADP + phosphate + H(+) [RHEA:17453]

Sub-pathway: N(2)-formyl-N(1)-(5-phospho-D-ribosyl)glycinamide from N(1)-(5-phospho-D-ribosyl)glycinamide (10-formyl THF route)
Step 1 of 1: phosphoribosylglycinamide formyltransferase 1 (EC 2.1.2.2). Genes: purN (HMPREF9448_02837, K0X3I5)
  N(1)-(5-phospho-beta-D-ribosyl)glycinamide + (6R)-10-formyltetrahydrofolate = N(2)-formyl-N(1)-(5-phospho-beta-D-ribosyl)glycinamide + (6S)-5,6,7,8-tetrahydrofolate + H(+) [RHEA:15053]

Sub-pathway: N(2)-formyl-N(1)-(5-phospho-D-ribosyl)glycinamide from N(1)-(5-phospho-D-ribosyl)glycinamide (formate route)
Step 1 of 1: phosphoribosylglycinamide formyltransferase 2 (EC 6.3.1.21). Genes: purT (HMPREF9448_02238, K0X5B7)
  N(1)-(5-phospho-beta-D-ribosyl)glycinamide + formate + ATP = N(2)-formyl-N(1)-(5-phospho-beta-D-ribosyl)glycinamide + ADP + phosphate + H(+) [RHEA:24829]

Sub-pathway: 5-amino-1-(5-phospho-D-ribosyl)imidazole from N(2)-formyl-N(1)-(5-phospho-D-ribosyl)glycinamide
Step 1 of 2: phosphoribosylformylglycinamidine synthase (EC 6.3.5.3). Genes: purL (HMPREF9448_01782, K0WXG1)
  N(2)-formyl-N(1)-(5-phospho-beta-D-ribosyl)glycinamide + L-glutamine + ATP + H2O = 2-formamido-N(1)-(5-O-phospho-beta-D-ribosyl)acetamidine + L-glutamate + ADP + phosphate + H(+) [RHEA:17129]
Step 2 of 2: phosphoribosylformylglycinamidine cyclo-ligase (EC 6.3.3.1). Genes: HMPREF9448_02069 (K0WTJ3)
  2-formamido-N(1)-(5-O-phospho-beta-D-ribosyl)acetamidine + ATP = 5-amino-1-(5-phospho-beta-D-ribosyl)imidazole + ADP + phosphate + H(+) [RHEA:23032]

Sub-pathway: 5-amino-1-(5-phospho-D-ribosyl)imidazole-4-carboxylate from 5-amino-1-(5-phospho-D-ribosyl)imidazole (N5-CAIR route)
Step 2 of 2: 5-(carboxyamino)imidazole ribonucleotide mutase (EC 5.4.99.18). Genes: purE (HMPREF9448_02695, K0XDI2)
  5-carboxyamino-1-(5-phospho-D-ribosyl)imidazole + H(+) = 5-amino-1-(5-phospho-D-ribosyl)imidazole-4-carboxylate [RHEA:13193]

Sub-pathway: 5-amino-1-(5-phospho-D-ribosyl)imidazole-4-carboxamide from 5-amino-1-(5-phospho-D-ribosyl)imidazole-4-carboxylate
Step 1 of 2: phosphoribosylaminoimidazolesuccinocarboxamide synthase (EC 6.3.2.6). Genes: purC (HMPREF9448_00710, K0X7Z2)
  5-amino-1-(5-phospho-D-ribosyl)imidazole-4-carboxylate + L-aspartate + ATP = (2S)-2-[5-amino-1-(5-phospho-beta-D-ribosyl)imidazole-4-carboxamido]succinate + ADP + phosphate + 2 H(+) [RHEA:22628]
Step 2 of 2: adenylosuccinate lyase (EC 4.3.2.2). Genes: HMPREF9448_02352 (K0WUG5)
  N(6)-(1,2-dicarboxyethyl)-AMP = fumarate + AMP [RHEA:16853]
  (2S)-2-[5-amino-1-(5-phospho-beta-D-ribosyl)imidazole-4-carboxamido]succinate = 5-amino-1-(5-phospho-beta-D-ribosyl)imidazole-4-carboxamide + fumarate [RHEA:23920]
